# Cell cycle organisation > mitosis and meiosis > meiotic recombination > meiotic exit

Organism: Chara braunii
Source: MapMan bin assignment (PLAZA 5.0)

Cell cycle organisation > mitosis and meiosis > meiotic recombination > meiotic exit > meiotic exit regulator (MS5/TDM1) (1):
CBR_g46247

Identifier: 13.3.5.6
Parent bin: Cell cycle organisation > mitosis and meiosis > meiotic recombination
Child terms with annotated genes: Cell cycle organisation > mitosis and meiosis > meiotic recombination > meiotic exit > meiotic exit regulator (MS5/TDM1) (1)
